Arginine and proline metabolism in Corynebacterium mucifaciens
Subsystem of 57171.3 (emmamglass/ProbioticsAndWomensHealth), a genome-scale metabolic model of Corynebacterium mucifaciens. It holds 25 reactions and 23 genes.
The model file names no subsystems; reactions are grouped by the subsystem or pathway that their identifiers have in BiGG, VMH, KEGG or MetaCyc, so a group may be only a fragment of its pathway.
Identifiers like cgv:CGLAU_07280 are KEGG genes, often of other species, which seem to stand in for this genome's matching genes.

1. L-erythro-4-Hydroxyglutamate:NAD+ oxidoreductase, EC 1.5.1.12, 1.5.99.8
   4-Hydroxy-L-glutamate + NADH + 2 H+ <-> L-4-Hydroxyglutamatesemialdehyde + H2O + NAD  (cytosol)
   Genes: cgv:CGLAU_07280

2. HPROa, EC 1.5.1.2
   trans-4-Hydroxy-L-proline + NAD <-> 3-Hydroxy-L-1-pyrroline-5-carboxylate + NADH + 2 H+  (cytosol)
   Genes: aka:TKWG_11425 or cuv:CUREI_01045

3. L-hydroxyproline dehydrogenase (NADP), EC 1.5.1.2
   NADP + trans-4-Hydroxy-L-proline <-> NADPH + 2 H+ + 3-Hydroxy-L-1-pyrroline-5-carboxylate  (cytosol)
   Genes: aka:TKWG_11425 or cuv:CUREI_01045

4. N4-Acetylaminobutanal:NAD+ oxidoreductase, EC 1.2.1.3
   N4-Acetylaminobutanal + H2O + NAD <-> 4-Acetamidobutanoate + NADH + 2 H+  (cytosol)
   Genes: sld:T261_0279

5. 4-Aminobutyraldehyde:NAD+ oxidoreductase, EC 1.2.1.3
   4-Aminobutanal + H2O + NADP <-> GABA + NADPH + 2 H+  (cytosol)
   Genes: sld:T261_0279

6. 1-pyrroline dehydrogenase, EC 1.2.1.-, 1.2.1.19, 1.2.1.3
   H2O + NAD + 4-Aminobutanal <-> NADH + 2 H+ + GABA  (cytosol)
   Genes: sld:T261_0279

7. Acetyl-Coa:Putrescine N-Acetyltransferase, EC 2.3.1.57
   Acetyl-CoA + Putrescine -> N-Acetylputrescine + CoA + H+  (cytosol)
   Genes: rrd:RradSPS_2327 or ddd:Dda3937_01793

8. Creatinine iminohydrolase, EC 3.5.4.1, 3.5.4.21
   Creatinine + H2O + H+ <-> N-Methylhydantoin + NH3  (cytosol)
   Genes: sfa:Sfla_2548

9. Urea-1-carboxylate amidohydrolase, EC 3.5.1.54
   Allophanate + H2O + 3 H+ -> 2 CO2 + 2 NH3  (cytosol)
   Genes: acb:A1S_1269

10. 2-N-acetyl-L-ornithine:2-oxoglutarate 5-aminotransferase, EC 2.6.1.11
   N-Acetylornithine + 2-Oxoglutarate <-> L-Glutamate + 2-Acetamido-5-oxopentanoate  (cytosol)
   Genes: cuv:CUREI_05750

11. L-Glutamate 5-semialdehyde:NAD+ oxidoreductase, EC 1.2.1.88, 1.5.1.12
   L-Glutamate5-semialdehyde + H2O + NAD <-> NADH + L-Glutamate + 2 H+  (cytosol)
   Genes: cgv:CGLAU_07280

12. Amino-Acid N-Acetyltransferase, EC 2.3.1.1
   Acetyl-CoA + L-Glutamate -> CoA + H+ + N-Acetyl-L-glutamate  (cytosol)
   Genes: cii:CIMIT_10440 or bvv:BHK69_01650 or cuv:CUREI_05740

13. ACETYLGLUTKIN-RXN, EC 2.7.2.8
   N-Acetyl-L-glutamate + ATP <-> ADP + n-acetylglutamyl-phosphate  (cytosol)
   Genes: cuv:CUREI_05745

14. N-Acetyl-G-Glutamyl-Phosphate Reductase, Irreversible, Mitochondrial, EC 1.2.1.38
   n-acetylglutamyl-phosphate + NADPH + H+ <-> 2-Acetamido-5-oxopentanoate + NADP + Phosphate  (cytosol)
   Genes: cuv:CUREI_05735

15. 2-N-acetyl-L-ornithine:L-glutamate N-acetyltransferase, EC 2.3.1.35
   L-Glutamate + N-Acetylornithine <-> Ornithine + N-Acetyl-L-glutamate  (cytosol)
   Genes: cuv:CUREI_05740

16. L-Ornithine Ammonia-Lyase (Cyclizing; L-Proline-Forming), EC 4.3.1.12
   Ornithine -> L-Proline + NH3  (cytosol)
   Genes: car:cauri_1343 or cgv:CGLAU_07290

17. 1-pyrroline-5-carboxylate reductase, EC 1.5.1.2
   NADP + L-Proline <-> NADPH + 2 H+ + 1-Pyrroline-5-carboxylate  (cytosol)
   Genes: aka:TKWG_11425 or cuv:CUREI_01045

18. 1-pyrroline-5-carboxylate reductase, EC 1.5.1.2
   NAD + L-Proline <-> NADH + 2 H+ + 1-Pyrroline-5-carboxylate  (cytosol)
   Genes: aka:TKWG_11425 or cuv:CUREI_01045

19. L-proline:NAD+ 2-oxidoreductase, EC 1.5.1.1
   NAD + L-Proline <-> 1-Pyrroline-2-carboxylate + NADH + H+  (cytosol)
   Genes: aaq:AOC05_16100

20. L-proline:NADP+ 2-oxidoreductase, EC 1.5.1.1, 1.5.1.21
   NADP + L-Proline <-> NADPH + H+ + 1-Pyrroline-2-carboxylate  (cytosol)
   Genes: aaq:AOC05_16100

21. Proline Racemase, EC 5.1.1.4
   L-Proline -> D-Proline  (cytosol)
   Genes: hdi:HDIA_0807

22. Carbamoyl-phosphate:L-ornithine carbamoyltransferase, EC 2.1.3.3
   Ornithine + Carbamoylphosphate -> Phosphate + H+ + Citrulline  (cytosol)
   Genes: cuv:CUREI_05755

23. ATP-L-glutamate 5-phosphotransferase, EC 2.7.2.11
   ATP + L-Glutamate <-> L-Glutamyl 5-phosphate + ADP  (cytosol)
   Genes: cuv:CUREI_08815

24. Glutamate-5-Semialdehyde Dehydrogenase, Glyoxysome, EC 1.2.1.41
   NADPH + H+ + L-Glutamyl 5-phosphate -> NADP + Phosphate + L-Glutamate5-semialdehyde  (cytosol)
   Genes: cuv:CUREI_08805

25. 4-Guanidinobutanamide amidohydrolase, EC 3.5.1.4
   4-Guanidinobutanamide + H2O -> 4-Guanidinobutanoate + NH3  (cytosol)
   Genes: cgv:CGLAU_07870 or lagg:B0E33_10030

Genes: car:cauri_1343, cgv:CGLAU_07290, cuv:CUREI_05735, cgv:CGLAU_07280, aka:TKWG_11425, cuv:CUREI_01045, sld:T261_0279, rrd:RradSPS_2327, ddd:Dda3937_01793, cuv:CUREI_05745, aaq:AOC05_16100, sfa:Sfla_2548, cii:CIMIT_10440, bvv:BHK69_01650, cuv:CUREI_05740, acb:A1S_1269, cuv:CUREI_08815, cuv:CUREI_05750, cgv:CGLAU_07870, lagg:B0E33_10030, hdi:HDIA_0807, cuv:CUREI_08805, cuv:CUREI_05755